Arginine and proline metabolism in Cyanothece sp. PCC 7425
Subsystem of KBase model GCF_000022045.1, a genome-scale metabolic model of Cyanothece sp. PCC 7425. It holds 22 reactions and 19 genes.
The model file names no subsystems; reactions are grouped by the subsystem or pathway that their identifiers have in BiGG, VMH, KEGG or MetaCyc, so a group may be only a fragment of its pathway.

reaction | equation | compartment | EC | gene rule | PMID
rxn09188_c0: Proline dehydrogenase | FAD + L-Proline ⇌ FADH2 + 1-Pyrroline-5-carboxylate | cytosol | 1.5.99.8 | CYAN7425_RS24120 and CYAN7425_RS24110 | -
rxn00931_c0: L-Proline:NADP+ 5-oxidoreductase | NADP + L-Proline ⇌ NADPH + 2 H+ + 1-Pyrroline-5-carboxylate | cytosol | 1.5.1.2 | CYAN7425_RS06280 | -
rxn00929_c0: L-Proline:NAD+ 5-oxidoreductase | NAD + L-Proline ⇌ NADH + 2 H+ + 1-Pyrroline-5-carboxylate | cytosol | 1.5.1.2 | CYAN7425_RS06280 | -
rxn01637_c0: N2-Acetyl-L-ornithine:2-oxoglutarate aminotransferase | 2-Oxoglutarate + N-Acetylornithine ⇌ L-Glutamate + 2-Acetamido-5-oxopentanoate | cytosol | 2.6.1.11 | CYAN7425_RS02140 and CYAN7425_RS00970 | -
rxn00179_c0: ATP:L-glutamate 5-phosphotransferase | ATP + L-Glutamate ⇌ ADP + L-Glutamyl 5-phosphate | cytosol | 2.7.2.11 | CYAN7425_RS07255 | -
rxn02373_c0: L-glutamate-5-semialdehyde:NADP+ 5-oxidoreductase (phosphorylating) | NADPH + H+ + L-Glutamyl 5-phosphate → NADP + Phosphate + L-Glutamate5-semialdehyde | cytosol | 1.2.1.41 | CYAN7425_RS20135 and CYAN7425_RS22180 | -
rxn02374_c0: L-glutamate 5-semialdehyde dehydratase (spontaneous) | L-Glutamate5-semialdehyde → H2O + H+ + 1-Pyrroline-5-carboxylate | cytosol | - | - | -
rxn00183_c0: L-Glutamate 5-semialdehyde:NAD+ oxidoreductase | H2O + NAD + L-Glutamate5-semialdehyde → NADH + L-Glutamate + 2 H+ | cytosol | 1.2.1.88, 1.5.1.12 | CYAN7425_RS24120 and CYAN7425_RS24110 | -
rxn00192_c0: Acetyl-CoA:L-glutamate N-acetyltransferase | Acetyl-CoA + L-Glutamate → CoA + H+ + N-Acetyl-L-glutamate | cytosol | 2.3.1.1 | CYAN7425_RS24790 | -
rxn01636_c0: N2-Acetyl-L-ornithine:L-glutamate N-acetyltransferase | L-Glutamate + N-Acetylornithine ⇌ Ornithine + N-Acetyl-L-glutamate | cytosol | 2.3.1.35 | CYAN7425_RS24790 | -
rxn01019_c0: Carbamoyl-phosphate:L-ornithine carbamoyltransferase | Ornithine + Carbamoylphosphate → Phosphate + H+ + Citrulline | cytosol | 2.1.3.3 | CYAN7425_RS05080 | -
rxn00470_c0: L-ornithine carboxy-lyase (putrescine-forming) | Ornithine + H+ → CO2 + Putrescine | cytosol | 4.1.1.17 | - | -
rxn01917_c0: ATP:N-acetyl-L-glutamate 5-phosphotransferase | ATP + N-Acetyl-L-glutamate ⇌ ADP + n-acetylglutamyl-phosphate | cytosol | 2.7.2.8 | CYAN7425_RS04675 | -
rxn02465_c0: N-acetyl-L-glutamate-5-semialdehyde:NADP+ 5-oxidoreductase (phosphrylating) | NADPH + H+ + n-acetylglutamyl-phosphate → NADP + Phosphate + 2-Acetamido-5-oxopentanoate | cytosol | 1.2.1.38 | CYAN7425_RS11520 | -
rxn02275_c0: 4-Guanidinobutanamide amidohydrolase | H2O + 4-Guanidinobutanamide → NH3 + 4-Guanidinobutanoate | cytosol | 3.5.1.4 | CYAN7425_RS08805 | -
rxn00405_c0: L-arginine carboxy-lyase (agmatine-forming) | L-Arginine + H+ → CO2 + Agmatine | cytosol | 4.1.1.19 | CYAN7425_RS18290 | -
rxn01029_c0: Agmatine iminohydrolase | H2O + Agmatine → NH3 + N-Carbamoylputrescine | cytosol | 3.5.3.12 | CYAN7425_RS11760 | -
rxn02359_c0: trans-4-Hydroxy-L-proline:(acceptor) oxidoreductase | FAD + trans-4-Hydroxy-L-proline ⇌ FADH2 + 3-Hydroxy-L-1-pyrroline-5-carboxylate | cytosol | 1.5.-.- | CYAN7425_RS24120 and CYAN7425_RS24110 | -
rxn01459_c0: 4-Aminobutyraldehyde:NAD+ oxidoreductase | H2O + NADP + 4-Aminobutanal → NADPH + 2 H+ + GABA | cytosol | 1.2.1.3 | CYAN7425_RS04990 and CYAN7425_RS21160 | -
rxn01851_c0: 4-aminobutanal:NAD+ 1-oxidoreductase | H2O + NAD + 4-Aminobutanal → NADH + 2 H+ + GABA | cytosol | 1.2.1.-, 1.2.1.19, 1.2.1.3 | (CYAN7425_RS04990 and CYAN7425_RS21160) or CYAN7425_RS12510 | -
rxn00002_c0: Urea-1-carboxylate amidohydrolase | H2O + 3 H+ + Allophanate → 2 CO2 + 2 NH3 | cytosol | 3.5.1.54 | CYAN7425_RS14945 | -
rxn08348_c0: 2,3-diketo-5-methylthio-1-phosphopentane degradation reaction | H2O + O2 + 2,3-diketo5-methylthio-1-phosphopentane → Phosphate + Formate + 2 H+ + 4-methylthio 2-oxobutyrate | cytosol | - | - | -

Genes: CYAN7425_RS07255, CYAN7425_RS24790, CYAN7425_RS24120, CYAN7425_RS24110, CYAN7425_RS02140, CYAN7425_RS00970, CYAN7425_RS08805, CYAN7425_RS18290, CYAN7425_RS04675, CYAN7425_RS06280, CYAN7425_RS04990, CYAN7425_RS21160, CYAN7425_RS12510, CYAN7425_RS20135, CYAN7425_RS22180, CYAN7425_RS11520, CYAN7425_RS14945, CYAN7425_RS11760, CYAN7425_RS05080